Basal transcription factors - Geoglobus ahangari
KEGG pathway gah03022
Organism: Geoglobus ahangari (Prokaryotes > Archaea > Methanobacteriota > Geoglobus)
Derived from the reference map by orthology, which does not show that the pathway is active here.
Class: Genetic Information Processing > Transcription

[Genes]
- GAH_00111: Transcription initiation factor TFIIIB, Brf1 subunit/Transcription initiation factor TFIIB [K03124]
- GAH_01881: TATA binding protein of transcription factor TFIID [K03120]
- GAH_00544: Transcription factor E {TFE} [K03136]
